Pathway: Mismatch repair - Methyloligella sp. GL2
KEGG pathway metg03430
Organism: Methyloligella sp. GL2 (Prokaryotes > Bacteria > Alphaproteobacteria > Methyloligella)
Genes are placed on KEGG's reference pathway by orthology. The organism may not use every step.
Class: Genetic Information Processing > Replication and repair

DNA mismatch repair (MMR) is a highly conserved biological pathway that plays a key role in maintaining genomic stability. MMR corrects DNA mismatches generated during DNA replication, thereby preventing mutations from becoming permanent in dividing cells. MMR also suppresses homologous recombination and was recently shown to play a role in DNA damage signaling. Defects in MMR are associated with genome-wide instability, predisposition to certain types of cancer including HNPCC, resistance to certain chemotherapeutic agents, and abnormalities in meiosis and sterility in mammalian systems. The Escherichia coli MMR pathway has been extensively studied and is well characterized. In E. coli, the mismatch-activated MutS-MutL-ATP complex licenses MutH to incise the nearest unmethylated GATC sequence. UvrD and an exonuclease generate a gap. This gap is filled by pol III and DNA ligase. The GATC sites are then methylated by Dam. Several human MMR proteins have been identified based on their homology to E. coli MMR proteins. These include human homologs of MutS and MutL. Although E. coli MutS and MutL proteins are homodimers, human MutS and MutL homologs are heterodimers. The role of hemimethylated dGATC sites as a signal for strand discrimination is not conserved from E. coli to human. Human MMR is presumed to be nick-directed in vivo, and is thought to discriminate daughter and template strands using a strand-specific nick.

Genes
  mutS (HT051_00955): DNA mismatch repair protein MutS [K03555]
  mutL (HT051_13405): DNA mismatch repair endonuclease MutL [K03572]
  HT051_09350: ATP-dependent helicase [K03657; EC 5.6.2.4]
  HT051_11300: UvrD-helicase domain-containing protein [K03657; EC 5.6.2.4]
  HT051_13365: exodeoxyribonuclease VII large subunit [K03601; EC 3.1.11.6]
  HT051_12890: exodeoxyribonuclease VII small subunit [K03602; EC 3.1.11.6]
  recJ (HT051_08975): single-stranded-DNA-specific exonuclease RecJ [K07462; EC 3.1.-.-]
  HT051_09780: single-stranded DNA-binding protein [K03111]
  dnaE (HT051_08745): DNA polymerase III subunit alpha [K02337; EC 2.7.7.7]
  HT051_00010: DNA polymerase III subunit beta [K02338; EC 2.7.7.7]
  HT051_14665: DNA polymerase III subunit gamma/tau [K02343; EC 2.7.7.7]
  holA (HT051_01635): DNA polymerase III subunit delta [K02340; EC 2.7.7.7]
  HT051_08285: DNA polymerase III subunit delta' [K02341; EC 2.7.7.7]
  dnaQ (HT051_01710): DNA polymerase III subunit epsilon [K02342; EC 2.7.7.7]
  HT051_07170: DNA polymerase III subunit chi [K02339; EC 2.7.7.7]
  ligA (HT051_11335): NAD-dependent DNA ligase LigA [K01972; EC 6.5.1.2]
